# Cell cycle organisation

Organism: Brachypodium distachyon
Source: MapMan bin assignment (PLAZA 5.0)

Cell cycle organisation > cell cycle control (102):
- LOC100835773 (cyclin-dependent protein kinase inhibitor EL2)
- LOC100831093 (cyclin-dependent kinase G-2)
- Bradi1g38577
- Bradi5g22710
- LOC100824073 (cyclin-P3-1)
- LOC100828499 (cyclin-P4-1)
- LOC100841374 (cyclin-dependent kinase inhibitor 5)
- LOC100833698 (cyclin-dependent protein kinase inhibitor SMR6)
- LOC100822201 (cyclin-D2-2)
- LOC100829506 (protein tesmin/TSO1-like CXC 6)
- LOC100833039 (cyclin-A3-1)
- LOC100825053 (cyclin-dependent kinase B1-1)
- LOC100840494 (cyclin-dependent kinases regulatory subunit 1)
- LOC100846434 (E2F transcription factor-like E2FE)
- LOC100843440 (protein tesmin/TSO1-like CXC 5)
- LOC100837223 (cyclin-P2-1)
- LOC100842969 (cyclin-T1-2)
- LOC100823207 (cyclin-dependent kinase inhibitor 6)
- LOC100840426 (cyclin-P4-1)
- LOC100842448 (cyclin-D3-1)
- LOC100826444 (protein tesmin/TSO1-like CXC 5)
- LOC100828267 (cyclin-D5-1)
- LOC100842465 (protein ALWAYS EARLY 2)
- LOC100829859 (uncharacterized LOC100829859)
- LOC100845673 (cyclin-dependent protein kinase inhibitor SMR5)
- LOC100825460 (uncharacterized LOC100825460)
- LOC100821206 (cyclin-C1-1)
- LOC100843139 (cyclin-B1-1)
- Bradi2g31633
- LOC100834254 (cyclin-A3-2)
- LOC100834149 (F-box/LRR-repeat protein 17)
- LOC100841255 (cyclin-D4-2)
- LOC100840708 (cyclin-B2-2)
- LOC100839042 (cyclin-C1-1)
- LOC100840967 (cyclin-dependent kinase inhibitor 5)
- LOC100824825 (cyclin-A2-1)
- LOC100845488 (cyclin-T1-4)
- LOC100826941 (cyclin-J18-like)
- LOC100845231 (cyclin-A3-2)
- LOC100825949 (cyclin-dependent kinase B2-1)
- LOC100831306 (putative cyclin-D2-3)
- Bradi3g40671
- LOC100823596 (transcription factor E2FA)
- LOC100829615 (cyclin-dependent kinase A-2)
- LOC100836463 (wee1-like protein kinase)
- Bradi2g61310
- LOC100833738 (cyclin-dependent kinase B1-1)
- LOC100830591 (transcription factor E2FA)
- LOC100835299 (F-box/LRR-repeat protein 17)
- LOC100833383 (cyclin-dependent kinase D-1)
- LOC100838513 (uncharacterized LOC100838513)
- LOC100839799 (cyclin-dependent kinase F-1)
- Bradi1g61402
- LOC100836145 (cyclin-dependent kinase C-2)
- LOC104583963 (putative cyclin-D7-1)
- LOC100826156 (retinoblastoma-related protein 1)
- LOC100821247 (cyclin-dependent kinase A-1)
- LOC100824456 (cyclin-B2-1)
- LOC104583948 (uncharacterized LOC104583948)
- LOC100840033 (transcription factor-like protein DPB)
- LOC100821685 (E2F transcription factor-like E2FE)
- LOC100832981 (cyclin-T1-1)
- LOC100834481 (protein ALWAYS EARLY 3)
- LOC100823057 (cyclin-T1-5)
- LOC100841621 (cyclin-B1-3)
- LOC100827599 (cyclin-D3-2)
- LOC100835427 (cyclin-P4-1)
- LOC100832008 (cyclin-D5-3)
- LOC112269745 (cyclin-dependent protein kinase inhibitor SMR5-like)
- LOC100823673 (regulator of telomere elongation helicase 1 homolog)
- LOC100837514 (histone-lysine N-methyltransferase 2D)
- Bradi2g07956
- LOC100839650 (transcription factor E2FA)
- LOC100844602 (retinoblastoma-related protein 2)
- LOC100837020 (cyclin-D2-2)
- LOC100833623 (uncharacterized LOC100833623)
- LOC100828838 (cyclin-D4-1)
- LOC100835341 (cyclin-dependent kinase inhibitor 4)
- Bradi2g07951
- Bradi1g29543
- LOC100830061 (cyclin-H1-1)
- LOC104581897 (stress response protein NST1)
- LOC100830239 (cyclin-L1-1)
- LOC100829155 (cyclin-P4-1)
- LOC100828041 (cyclin-P4-1)
- LOC106866585 (cyclin-dependent kinase inhibitor 3)
- LOC100837451 (cyclin-SDS-like)
- LOC100845699 (protein tesmin/TSO1-like CXC 5)
- LOC100824403 (cyclin-dependent kinase C-3)
- LOC100835840 (cyclin-B1-5)
- LOC100824866 (cyclin-dependent kinase inhibitor 1)
- LOC100821858 (transcription factor-like protein DPB)
- LOC100832471 (cyclin-dependent kinase inhibitor 1)
- LOC100821457 (cyclin-D5-2)
- LOC100821682 (cyclin-D6-1)
- LOC100829412 (E2F transcription factor-like E2FF)
- LOC100836577 (cyclin-dependent kinase G-1)
- LOC100837384 (transcription factor-like protein DPB)
- LOC100829559 (transcription factor E2FC)
- LOC100829376 (cyclin-T1-3)
- LOC100836992 (cyclin-D2-1)
- LOC100825427 (cyclin-dependent kinase E-1)

Cell cycle organisation > DNA replication (87):
Bradi1g70028, Bradi3g41970, LOC100821084, LOC100821405, LOC100821528, LOC100821896, LOC100821930, LOC100821976, LOC100822289, LOC100823089, LOC100823226, LOC100823461, LOC100824089, LOC100824294, LOC100824624, LOC100825702, LOC100825772, LOC100826621, LOC100826850, LOC100827521, LOC100827592, LOC100827903, LOC100828214, LOC100828397, LOC100829131,
LOC100829254, LOC100829262, LOC100829409, LOC100829429, LOC100829480, LOC100830030, LOC100830298, LOC100830375, LOC100830613, LOC100830660, LOC100831346, LOC100831421, LOC100831775, LOC100832512, LOC100833920, LOC100834090, LOC100834168, LOC100834179, LOC100834667, LOC100834855, LOC100834979, LOC100835056, LOC100835142, LOC100835362, LOC100835644,
LOC100835714, LOC100836018, LOC100836085, LOC100836322, LOC100837028, LOC100837911, LOC100838095, LOC100838593, LOC100838674, LOC100838810, LOC100839132, LOC100839516, LOC100840820, LOC100841258, LOC100841278, LOC100841783, LOC100841903, LOC100842039, LOC100843366, LOC100843467, LOC100843660, LOC100844188, LOC100844321, LOC100844704, LOC100845207,
LOC100845634, LOC100845662, LOC100846308, LOC100846611, LOC100846668, LOC100846917, LOC104581721, LOC104583264, LOC104583657, LOC104584736, LOC106866469, LOC112269359

Cell cycle organisation > mitosis and meiosis (159):
LOC100830235, LOC100844668, LOC100824411, Bradi2g57071, LOC100833530, LOC100821856, LOC104583264, LOC100828683, LOC100821367, LOC100843228, LOC100845007, LOC100832047, LOC100834452, LOC100823747, LOC100843962, LOC100827720, LOC100843300, LOC100845382, LOC100841612, LOC100823875, LOC100837028, LOC100841911, LOC100832689, LOC100825045, LOC100844635,
LOC100825113, LOC100829553, Bradi5g08586, LOC100823888, LOC100832220, LOC100838737, LOC100821932, LOC100845039, LOC100827557, LOC100829576, LOC100831033, LOC100838180, LOC100836906, LOC100822497, LOC100843844, LOC100834514, LOC100821528, LOC100826393, LOC100836158, LOC100843843, LOC100841414, Bradi1g03461, LOC100830232, LOC100828113, LOC100821013,
LOC100823965, LOC100827551, LOC100840206, Bradi2g21812, LOC100821364, LOC100845188, Bradi4g35203, LOC100842911, LOC100821373, LOC100824835, LOC100824076, LOC100828341, LOC100829728, LOC100830663, Bradi1g27344, LOC100828397, LOC100831252, LOC100829744, LOC100841733, LOC100836002, LOC100838246, LOC100832837, LOC100841605, LOC100822167, LOC100846302,
LOC100846194, LOC100843631, LOC100827224, LOC100834151, LOC100846817, LOC100839455, LOC100822261, LOC104583361, LOC100839664, LOC100844902, LOC100829480, LOC100824249, LOC100831083, LOC100830939, LOC100833052, LOC100823493, LOC100821154, LOC100839038, LOC100834222, LOC100832537, LOC100834147, Bradi1g70028, LOC100823597, LOC100843522, LOC100831489,
LOC100832675, LOC100823881, LOC100831144, LOC100832560, LOC100827102, LOC100839910, LOC100824802, LOC100842808, LOC100844633, LOC100836018, LOC100831508, LOC100836198, LOC100837229, LOC100846917, LOC100830427, LOC100845662, LOC100839138, LOC100845705, LOC100829012, LOC100835833, LOC100831648, LOC100837737, LOC100833258, LOC100832997, LOC100846308,
LOC100822001, LOC100829557, LOC100841431, LOC100835661, LOC100825517, LOC100821091, LOC100825062, LOC100845559, LOC100839358, LOC100826301, Bradi1g64722, LOC100840130, LOC100843776, LOC100826424, LOC100842600, LOC100841714, Bradi4g22883, LOC100840306, LOC112269359, LOC100824111, LOC100835337, LOC100828868, LOC100829877, LOC100831204, LOC100827237,
LOC100832655, LOC100825322, LOC100826550, LOC100829169, LOC100828863, LOC100846020, LOC100829380, LOC100821538, LOC100833527

Cell cycle organisation > cytokinesis (91):
- LOC100834533 (protein ABERRANT POLLEN TRANSMISSION 1)
- LOC100845831 (protein LONGIFOLIA 1)
- LOC100844928 (putative vesicle-associated membrane protein 726)
- LOC100842340 (uncharacterized protein At4g15545)
- LOC100831947 (dynamin-related protein 5A)
- MKK6.1 (mitogen-activated protein kinase kinase 1-like)
- LOC100834158 (kinesin-like protein KIN-14H)
- LOC100842730 (reticulon-like protein B1)
- LOC100844372 (reticulon-like protein B1)
- LOC100824014 (kinesin-like protein KIN-14N)
- LOC100841190 (uncharacterized protein At4g15545)
- LOC104583885 (uncharacterized LOC104583885)
- LOC100842316 (65-kDa microtubule-associated protein 1)
- LOC100846520 (65-kDa microtubule-associated protein 1)
- LOC100823454 (reticulon-like protein B9)
- LOC100836060 (probable protein transport Sec1b)
- LOC100822812 (microtubule-associated protein RP/EB family member 1A)
- MPK6 (mitogen-activated protein kinase 1-like)
- LOC100822232 (reticulon-like protein B9)
- LOC100841227 (katanin p60 ATPase-containing subunit A1)
- LOC100835055 (kinesin-like protein KIN-12G)
- LOC100846752 (serine/threonine-protein phosphatase 2A 65 kDa regulatory subunit A)
- LOC100844828 (kinesin-like protein KIN-12F)
- LOC100845279 (65-kDa microtubule-associated protein 3)
- LOC100840566 (kinesin-like protein KIN-7A)
- LOC100842814 (dynamin-related protein 1C)
- LOC100832066 (protein ROOT HAIR DEFECTIVE 3 homolog 2)
- LOC100845290 (kinesin-like protein KIN-7A)
- LOC100832120 (serine/threonine-protein kinase Aurora-2)
- LOC100828451 (protein TPX2)
- LOC100837971 (vesicle-associated membrane protein 721)
- LOC100835324 (uncharacterized protein At4g15545)
- LOC100830127 (dynamin-related protein 1E)
- LOC100835218 (syntaxin-71)
- LOC100829280 (reticulon-like protein B1)
- LOC100846402 (reticulon-like protein B1)
- LOC100840496 (protein LONGIFOLIA 1)
- LOC100833652 (187-kDa microtubule-associated protein AIR9)
- LOC100827225 (65-kDa microtubule-associated protein 1)
- LOC100836883 (microtubule-associated protein RP/EB family member 1C)
- LOC100831472 (serine/threonine-protein phosphatase 2A 65 kDa regulatory subunit A)
- LOC100843914 (serine/threonine-protein kinase TIO)
- LOC100835060 (probable protein transport Sec1a)
- LOC100827255 (serine/threonine-protein phosphatase PP2A-2 catalytic subunit)
- LOC100829293 (reticulon-like protein B1)
- LOC100824023 (protein ROOT HAIR DEFECTIVE 3 homolog 1)
- LOC100822172 (mitogen-activated protein kinase kinase kinase NPK1)
- LOC100838442 (reticulon-like protein B16)
- LOC100834389 (kinesin-like protein KIN-7A)
- LOC100844995 (reticulon-like protein B2)
- LOC100845119 (syntaxin-72)
- LOC100822792 (syntaxin-71)
- LOC100830547 (microtubule-binding protein TANGLED1)
- LOC100829043 (protein SABRE)
- Bradi4g45300
- LOC100844908 (uncharacterized protein At2g24330)
- LOC100843375 (CLIP-associated protein)
- MPK3 (mitogen-activated protein kinase 5-like)
- LOC100837843 (reticulon-like protein B11)
- LOC100837161 (reticulon-like protein B4)
- LOC100829134 (serine/threonine-protein phosphatase PP2A-4 catalytic subunit)
- LOC100840374 (katanin p80 WD40 repeat-containing subunit B1 homolog)
- LOC100843770 (65-kDa microtubule-associated protein 3)
- LOC100843389 (vesicle-associated membrane protein 721)
- LOC100840427 (kinesin-like protein KIN-10A)
- LOC100843018 (uncharacterized protein At2g24330)
- LOC100836738 (protein TONNEAU 1a)
- LOC100835188 (probable protein transport Sec1a)
- LOC100833867 (protein MOR1)
- LOC100831199 (CLIP-associated protein)
- LOC100833928 (reticulon-like protein B8)
- LOC100846323 (mitogen-activated protein kinase 6)
- LOC100827639 (uncharacterized protein At4g15545)
- LOC100829341 (serine/threonine-protein phosphatase PP2A-2 catalytic subunit)
- LOC100829320 (CLIP-associated protein)
- LOC100831079 (putative vesicle-associated membrane protein 726)
- LOC100834098 (serine/threonine-protein kinase RUNKEL)
- LOC100844695 (mitogen-activated protein kinase kinase kinase NPK1)
- LOC100844574 (protein ROOT HAIR DEFECTIVE 3)
- LOC100840258 (nucleolin 2)
- LOC100821384 (katanin p80 WD40 repeat-containing subunit B1 homolog)
- LOC100845643 (kinesin-like protein KIN-12E)
- LOC100824191 (probable serine/threonine-protein phosphatase 2A regulatory subunit B'' subunit TON2)
- LOC100823700 (mitogen-activated protein kinase kinase 2)
- LOC100828528 (reticulon-like protein B8)
- LOC100837982 (gar2 pseudogene)
- LOC100829665 (vesicle-associated membrane protein 724)
- LOC100821821 (serine/threonine-protein phosphatase PP2A-1 catalytic subunit)
- LOC100838158 (novel plant SNARE 11)
- LOC100845035 (syntaxin-related protein KNOLLE)
- LOC100830600 (serine/threonine-protein phosphatase PP2A-1 catalytic subunit)

Cell cycle organisation > organellar DNA replication (29):
LOC100842594 LOC100845594 LOC100824150 LOC100840914 LOC100841141 LOC100839076 LOC100825843 LOC100826125 MSH1 LOC100833898 LOC100829966 LOC100846256 LOC100841100 LOC100835936 LOC100837000 LOC100823216 LOC100828030 LOC100824321 LOC100842020 LOC100840472 LOC100844461 LOC100829773 LOC100832827 Bradi1g49306 LOC100831823
LOC100830620 LOC100846188 LOC100825351 LOC100825922

Cell cycle organisation > organelle division (36):
- Bradi1g39284
- Bradi2g09110
- LOC100821570 (dynamin-related protein 3A)
- LOC100821795 (dynamin-related protein 3B)
- LOC100822354 (mitochondrial fission protein ELM1)
- LOC100822481 (peroxisomal membrane protein 11-1)
- LOC100823146 (phospho-N-acetylmuramoyl-pentapeptide-transferase homolog)
- LOC100823322 (dynamin-like protein ARC5)
- LOC100827607 (ylmG homolog protein 1-2, chloroplastic)
- LOC100829382 (plastid division protein PDV1)
- LOC100829492 (cell division protein FtsZ homolog 2-2, chloroplastic)
- LOC100829836 (mitochondrial fission 1 protein A)
- LOC100830385 (peroxisomal membrane protein 11-3)
- LOC100831400 (cell division protein FtsZ homolog 1, chloroplastic)
- LOC100831560 (plastid division protein PDV1)
- LOC100831727 (cell division protein FtsZ homolog 2-2, chloroplastic)
- LOC100831750 (FHA domain-containing protein At4g14490)
- LOC100833206 (protein ACCUMULATION AND REPLICATION OF CHLOROPLASTS 3)
- LOC100835242 (protein ACCUMULATION AND REPLICATION OF CHLOROPLASTS 6, chloroplastic)
- LOC100836210 (cell division protein FtsZ homolog 2-1, chloroplastic)
- LOC100836786 (UDP-N-acetylmuramoyl-L-alanyl-D-glutamate--2,6-diaminopimelate ligase MurE homolog, chloroplastic)
- LOC100837059 (uncharacterized LOC100837059)
- LOC100837335 (plastid division protein CDP1, chloroplastic)
- LOC100837380 (mitochondrial fission 1 protein A)
- LOC100837690 (epimerase family protein SDR39U1 homolog, chloroplastic)
- LOC100838168 (probable transmembrane GTPase FZO-like, chloroplastic)
- LOC100839498 (UDP-N-acetylglucosamine--N-acetylmuramyl-(pentapeptide) pyrophosphoryl-undecaprenol N-acetylglucosamine transferase)
- LOC100839773 (mitochondrial fission protein ELM1)
- LOC100840063 (uncharacterized LOC100840063)
- LOC100841873 (cell division topological specificity factor homolog, chloroplastic)
- LOC100842320 (peroxisomal membrane protein 11-5)
- LOC100844334 (peroxisomal membrane protein 11-4)
- LOC100844400 (plastid division protein PDV2)
- LOC100845048 (protein MULTIPLE CHLOROPLAST DIVISION SITE 1)
- LOC100845180 (mitochondrial fission 1 protein A)
- LOC100846439 (putative septum site-determining protein minD homolog, chloroplastic)

Cell cycle organisation > germline development (16):
LOC100834401, LOC100840482, LOC100836522, LOC112271777, LOC106866282, LOC100845014, LOC112268673, LOC100839681, LOC100833434, LOC104583123, LOC100833308, LOC100824523, LOC100833724, LOC100836678, LOC112271668, Bradi1g06880

Identifier: 13
Child terms with annotated genes: Cell cycle organisation > cell cycle control (102); Cell cycle organisation > DNA replication (87); Cell cycle organisation > mitosis and meiosis (159); Cell cycle organisation > cytokinesis (91); Cell cycle organisation > organellar DNA replication (29); Cell cycle organisation > organelle division (36); Cell cycle organisation > germline development (16)
